# Chemical carcinogenesis - DNA adducts - Mustela putorius furo (domestic ferret)
KEGG pathway mpuf05204
Organism: Mustela putorius furo (domestic ferret) (Eukaryotes > Animals > Mammals > Carnivora)
The steps and any description are KEGG's general ones. This genome's genes are matched to them by orthology.
Class: Human Diseases > Cancer: overview

It has been estimated that exposure to environmental chemical carcinogens may contribute significantly to the causation of a sizable fraction, perhaps a majority, of human cancers. Human carcinogens act through a variety of genotoxic and non-genotoxic mechanisms. Genotoxic carcinogens can attack biological macromolecules such as DNA and RNA either directly or indirectly through metabolism, resulting in the formation of adducts with these macromolecules. If DNA adducts escape cellular repair mechanisms and persist, they may lead to miscoding, resulting in permanent mutations. Mutations cause an undefined number of cell changes, translated into aberrant protein expression and in changes in cell cycle control.

Genes:
  101678900: carbonyl reductase [NADPH] 1 [K00079; EC 1.1.1.184, 1.1.1.189, 1.1.1.197]
  101693597: carbonyl reductase [NADPH] 1-like [K00079; EC 1.1.1.184, 1.1.1.189, 1.1.1.197]
  101671731: arylamine N-acetyltransferase 1 [K00622; EC 2.3.1.5]
  101670318: LOW QUALITY PROTEIN: UDP-glucuronosyltransferase 1-8 [K00699; EC 2.4.1.17]
  101674159: UDP-glucuronosyltransferase 1-3 [K00699; EC 2.4.1.17]
  101674734: UDP-glucuronosyltransferase 1-2 [K00699; EC 2.4.1.17]
  101675050: UDP-glucuronosyltransferase 2B31-like [K00699; EC 2.4.1.17]
  101691729: UDP-glucuronosyltransferase 2A2 isoform X1 [K00699; EC 2.4.1.17]
  MGST3 (101669998): microsomal glutathione S-transferase 3 [K00799; EC 2.5.1.18]
  MGST1 (101673392): microsomal glutathione S-transferase 1 [K00799; EC 2.5.1.18]
  101677793: glutathione S-transferase Mu 1 [K00799; EC 2.5.1.18]
  GSTO1 (101682665): glutathione S-transferase omega-1 [K00799; EC 2.5.1.18]
  GSTO2 (101683542): glutathione S-transferase omega-2 isoform X2 [K00799; EC 2.5.1.18]
  101684378: glutathione S-transferase theta-1 isoform X1 [K00799; EC 2.5.1.18]
  101684855: glutathione S-transferase theta-1 isoform X1 [K00799; EC 2.5.1.18]
  101685339: glutathione S-transferase theta-4 [K00799; EC 2.5.1.18]
  101685649: glutathione S-transferase theta-1 isoform X1 [K00799; EC 2.5.1.18]
  GSTT2B (101686134): LOW QUALITY PROTEIN: glutathione S-transferase theta-2B [K00799; EC 2.5.1.18]
  MGST2 (101689566): microsomal glutathione S-transferase 2 [K00799; EC 2.5.1.18]
  GSTA4 (101692693): glutathione S-transferase A4 [K00799; EC 2.5.1.18]
  101692996: glutathione S-transferase A4-like [K00799; EC 2.5.1.18]
  101693435: glutathione S-transferase A2 [K00799; EC 2.5.1.18]
  101693728: glutathione S-transferase-like [K00799; EC 2.5.1.18]
  GSTM3 (101693902): glutathione S-transferase Mu 3 [K00799; EC 2.5.1.18]
  106003279: glutathione S-transferase Mu 1 [K00799; EC 2.5.1.18]
  101685490: sulfotransferase 1A1 [K01014; EC 2.8.2.1]
  EPHX1 (106003316): epoxide hydrolase 1 [K01253; EC 3.3.2.9]
  HPGDS (101684441): hematopoietic prostaglandin D synthase [K04097; EC 5.3.99.2, 2.5.1.18]
  101676222: cytochrome P450 1A1 [K07408; EC 1.14.14.1]
  101677117: cytochrome P450 1A2-like isoform X2 [K07409; EC 1.14.14.1]
  101676151: cytochrome P450 1B1 [K07410; EC 1.14.14.1]
  101687589: cytochrome P450 2C21 isoform X1 [K07413; EC 1.14.14.1]
  101688450: cytochrome P450 2C41-like [K07413; EC 1.14.14.1]
  101673971: cytochrome P450 2E1 [K07415; EC 1.14.14.-]
  101673108: cytochrome P450 3A12-like [K07424; EC 1.14.14.1]
  101676428: cytochrome P450 3A12 [K07424; EC 1.14.14.1]
  101676727: cytochrome P450 3A12-like [K07424; EC 1.14.14.1]
  101682130: cytochrome P450 3A12-like isoform X1 [K07424; EC 1.14.14.1]
  PTGS2 (101688096): prostaglandin G/H synthase 2 [K11987; EC 1.14.99.1]
  101687538: glutathione S-transferase kappa 1-like [K13299; EC 2.5.1.18]
  GSTK1 (101694516): glutathione S-transferase kappa 1 isoform X1 [K13299; EC 2.5.1.18]
  HSD11B1L (101675282): hydroxysteroid 11-beta-dehydrogenase 1-like protein isoform X1 [K15680; EC 1.1.1.146]
  HSD11B1 (101691949): corticosteroid 11-beta-dehydrogenase isozyme 1 isoform X1 [K15680; EC 1.1.1.146]
  101673784: glutathione S-transferase P [K23790; EC 2.5.1.18]
  GSTP1 (101676916): glutathione S-transferase P [K23790; EC 2.5.1.18]
